A KEGG organism pathway
Organism: Oryzias melastigma (Indian medaka) (Eukaryotes > Animals > Fishes > other Teleostei)
The steps and any description are KEGG's general ones. This genome's genes are matched to them by orthology.

Genes
- cftr (112139207): cystic fibrosis transmembrane conductance regulator isoform X1 [K05031; EC 5.6.1.6]
- abcc8 (112152062): ATP-binding cassette sub-family C member 8 isoform X2 [K05032]
- abcc9 (112153271): ATP-binding cassette sub-family C member 9 isoform X2 [K05033]
- 112140337: phospholipid-transporting ATPase ABCA1 isoform X1 [K05641]
- abca7 (112150479): phospholipid-transporting ATPase ABCA1 isoform X1 [K05641]
- abca1b (112153262): phospholipid-transporting ATPase ABCA1 isoform X1 [K05641]
- 112156111: phospholipid-transporting ATPase ABCA1 [K05641]
- abca2 (112160015): ATP-binding cassette sub-family A member 2 isoform X1 [K05642]
- abca3b (112146456): ATP-binding cassette sub-family A member 3 [K05643]
- abca4b (112139452): retinal-specific phospholipid-transporting ATPase ABCA4 [K05644]
- abca4a (112151472): retinal-specific phospholipid-transporting ATPase ABCA4a [K05644]
- abca12 (112155086): ATP-binding cassette sub-family A member 12 isoform X1 [K05646]
- abca5 (112154263): ATP-binding cassette sub-family A member 5 isoform X1 [K05648]
- tap1 (112136733): antigen peptide transporter 1 [K05653; EC 7.4.2.14]
- tap2t (112154648): antigen peptide transporter 2 [K05654; EC 7.4.2.14]
- tap2a (112159448): antigen peptide transporter 2a isoform X2 [K05654; EC 7.4.2.14]
- abcb8 (112147471): mitochondrial potassium channel ATP-binding subunit [K05655]
- 112147509: mitochondrial potassium channel ATP-binding subunit isoform X1 [K05655]
- abcb9 (112148047): ATP-binding cassette sub-family B member 9 [K05656]
- abcb10 (112161113): ATP-binding cassette sub-family B member 10, mitochondrial isoform X2 [K05657]
- abcb4 (112143958): ATP-binding cassette, sub-family B (MDR/TAP), member 4 [K05658; EC 7.6.2.2]
- abcb6a (112160101): ATP-binding cassette, sub-family B (MDR\/TAP), member 6a [K05661]
- abcb7 (112153124): ATP-binding cassette sub-family B member 7, mitochondrial [K05662]
- abcb11a (112155358): bile salt export pump [K05664]
- abcb11b (112159972): bile salt export pump [K05664]
- abcc6a (112137504): multidrug resistance-associated protein 1 [K05665; EC 7.6.2.3]
- abcc1 (112146142): multidrug resistance-associated protein 1 isoform X1 [K05665; EC 7.6.2.3]
- 112161545: canalicular multispecific organic anion transporter 1 isoform X1 [K05666]
- 112161546: canalicular multispecific organic anion transporter 1 isoform X1 [K05666]
- abcc3 (112141822): canalicular multispecific organic anion transporter 2 isoform X1 [K05667]
- abcc5 (112149265): multidrug resistance-associated protein 5 isoform X1 [K05668]
- wu:fb13g09 (112153501): multidrug resistance-associated protein 5 [K05668]
- abcc12 (112160922): multidrug resistance-associated protein 9 isoform X2 [K05672]
- 112140831: multidrug resistance-associated protein 4 [K05673]
- abcc4 (112155196): multidrug resistance-associated protein 4 [K05673]
- 112159977: multidrug resistance-associated protein 4 [K05673]
- 112159978: multidrug resistance-associated protein 4 isoform X1 [K05673]
- abcc10 (112138118): multidrug resistance-associated protein 7 [K05674]
- abcd1 (112158905): ATP-binding cassette sub-family D member 1 isoform X1 [K05675; EC 7.6.2.4]
- 112156503: ATP-binding cassette sub-family D member 2 [K05676; EC 7.6.2.4]
- abcd3a (112151448): ATP-binding cassette sub-family D member 3a [K05677; EC 7.6.2.4]
- abcd4 (112158154): ATP-binding cassette sub-family D member 4 [K05678; EC 7.6.2.8]
- abcg1 (112149549): ATP-binding cassette sub-family G member 1 isoform X1 [K05679]
- 112136457: ATP-binding cassette sub-family G member 4 [K05680]
- abcg4a (112142778): ATP-binding cassette sub-family G member 4 [K05680]
- abcg2b (112137447): broad substrate specificity ATP-binding cassette transporter ABCG2b [K05681]
- 112137643: broad substrate specificity ATP-binding cassette transporter ABCG2 [K05681]
- abcg2a (112156481): broad substrate specificity ATP-binding cassette transporter ABCG2 [K05681]
- abcg5 (112161487): ATP-binding cassette sub-family G member 5 [K05683]
- abcg8 (112161486): ATP-binding cassette sub-family G member 8 isoform X1 [K05684]

This pathway is ABC transporters - Oryzias melastigma (Indian medaka).
KEGG pathway oml02010
Class: Environmental Information Processing > Membrane transport

The ATP-binding cassette (ABC) transporters form one of the largest known protein families, and are widespread in bacteria, archaea, and eukaryotes. They couple ATP hydrolysis to active transport of a wide variety of substrates such as ions, sugars, lipids, sterols, peptides, proteins, and drugs. The structure of a prokaryotic ABC transporter usually consists of three components; typically two integral membrane proteins each having six transmembrane segments, two peripheral proteins that bind and hydrolyze ATP, and a periplasmic (or lipoprotein) substrate-binding protein. Many of the genes for the three components form operons as in fact observed in many bacterial and archaeal genomes. On the other hand, in a typical eukaryotic ABC transporter, the membrane spanning protein and the ATP-binding protein are fused, forming a multi-domain protein with the membrane-spanning domain (MSD) and the nucleotide-binding domain (NBD).
